# RNA degradation - Komagataeibacter europaeus
KEGG pathway keu03018
Organism: Komagataeibacter europaeus (Prokaryotes > Bacteria > Alphaproteobacteria > Komagataeibacter)
Derived from the reference map by orthology, which does not show that the pathway is active here.
Only part of this genome's gene assignments is listed here.
Class: Genetic Information Processing > Folding, sorting and degradation

The correct processing, quality control and turnover of cellular RNA molecules are critical to many aspects in the expression of genetic information. In eukaryotes, two major pathways of mRNA decay exist and both pathways are initiated by poly(A) shortening of the mRNA. In the 5' to 3' pathway, this is followed by decapping which then permits the 5' to 3' exonucleolytic degradation of transcripts. In the 3' to 5' pathway, the exosome, a large multisubunit complex, plays a key role. The exosome exists in archaeal cells, too. In bacteria, endoribonuclease E, a key enzyme involved in RNA decay and processing, organizes a protein complex called degradosome. RNase E or R interacts with the phosphate-dependent exoribonuclease polynucleotide phosphorylase, DEAD-box helicases, and additional factors in the RNA-degrading complex.

## Genes
* S101446_03019: Polyphosphate kinase [K00937; EC 2.7.4.1]
* S101446_02425: Polyribonucleotide nucleotidyltransferase [K00962; EC 2.7.7.8]
* pcnB (S101446_01478): Polynucleotide adenylyltransferase [K00970; EC 2.7.7.19]
* S101446_00974: Phosphopyruvate hydratase [K01689; EC 4.2.1.11]
* S101446_03100: Phosphopyruvate hydratase [K01689; EC 4.2.1.11]
* recQ (S101446_03066): DNA helicase [K03654; EC 5.6.2.4]
* S101446_02824: RNA-binding protein Hfq [K03666]
* S101446_02984: 60 kDa chaperonin [K04077; EC 5.6.1.7]
* S101446_02624: RNA helicase [K05592; EC 5.6.2.7]
* S101446_02756: Ribonuclease E [K08300; EC 3.1.26.12]
* nudH (S101446_01473): putative (di)nucleoside polyphosphate hydrolase [K08311; EC 3.6.1.-]
* deaD (S101446_00226): RNA helicase [K11927; EC 5.6.2.7]
* S101446_00989: RNA helicase [K11927; EC 5.6.2.7]
* rhlE (S101446_01305): RNA helicase [K11927; EC 5.6.2.7]
* vacB (S101446_01797): Ribonuclease [K12573; EC 3.1.13.1]
* S101446_00400: Polyphosphate kinase [K22468; EC 2.7.4.34]
